DUMP biosynthesis in Saccharopolyspora flava

Class: Pyrimidine metabolism. Proteins placed by automatic annotation (unreviewed entries).

Sub-pathway: dUMP from dCTP
Step 1 of 1: dCTP deaminase (dUMP-forming) (EC 3.5.4.30). Genes: dcd (SAMN05660874_03841, A0A1I6TB73)
  dCTP + 2 H2O = dUMP + NH4(+) + diphosphate [RHEA:19205]
